A KEGG organism pathway
Organism: Megalopta genalis (Eukaryotes > Animals > Insects > Hymenoptera)
Derived from the reference map by orthology, which does not show that the pathway is active here.

[Genes]
* 117220207: NPC intracellular cholesterol transporter 1 homolog 1b-like [K12385]
* 117227529: NPC intracellular cholesterol transporter 1-like isoform X1 [K12385]
* Npc1a (117230017): NPC intracellular cholesterol transporter 1 isoform X1 [K12385]
* Fas2 (117217441): fasciclin-2 isoform X1 [K06491]

The pathway described above: Virion - Ebolavirus, Lyssavirus and Morbillivirus - Megalopta genalis
KEGG pathway mgen03265
Class: Genetic Information Processing > Information processing in viruses
